Galactose metabolism - Pseudoliparis swirei (Mariana hadal snailfish)
KEGG pathway pswi00052
Organism: Pseudoliparis swirei (Mariana hadal snailfish) (Eukaryotes > Animals > Fishes > other Teleostei)
Derived from the reference map by orthology, which does not show that the pathway is active here.
Class: Metabolism > Carbohydrate metabolism

## Galactose degradation, Leloir pathway, galactose => alpha-D-glucose-1P (module M00632, complete in this genome)
1. D-Galactose <=> alpha-D-Galactose (R10619, EC 5.1.3.3). Catalysed by aldose 1-epimerase: 130191569.
2. alpha-D-Galactose => alpha-D-Galactose 1-phosphate. ATP + alpha-D-Galactose <=> ADP + alpha-D-Galactose 1-phosphate (R01092, EC 2.7.1.6). Catalysed by galactokinase: galk1 (130203146).
3. alpha-D-Galactose 1-phosphate + UDP-glucose <=> UDP-alpha-D-galactose + D-Glucose 1-phosphate. UDP-glucose + alpha-D-Galactose 1-phosphate <=> D-Glucose 1-phosphate + UDP-alpha-D-galactose (R00955, EC 2.7.7.12). Catalysed by UDPglucose--hexose-1-phosphate uridylyltransferase: galt (130205017).
4. UDP-alpha-D-galactose <=> UDP-glucose. UDP-glucose <=> UDP-alpha-D-galactose (R00291, EC 5.1.3.2). Catalysed by UDP-glucose 4-epimerase: gale (130201479).

## Further reactions
  D-Galactose <=> Galactitol. D-Galactose + NADH + H+ <=> Galactitol + NAD+ (R01093, EC 1.1.1.21). Catalysed by aldehyde reductase: akr1b1.2 (130200500).
  D-Tagatose 6-phosphate <=> D-Tagatose 1,6-bisphosphate. D-Tagatose 6-phosphate + ATP <=> D-Tagatose 1,6-bisphosphate + ADP (R03236, EC 2.7.1.11). Catalysed by 6-phosphofructokinase 1: 130198658, pfkma (130199918), pfkla (130203780), pfkpa (130206334), pfkmb (130207964).
  D-Tagatose 6-phosphate <=> D-Tagatose 1,6-bisphosphate. CTP + D-Tagatose 6-phosphate <=> CDP + D-Tagatose 1,6-bisphosphate (R03237, EC 2.7.1.11). Catalysed by 6-phosphofructokinase 1: 130198658, pfkma, pfkla, pfkpa, pfkmb.
  D-Tagatose 6-phosphate <=> D-Tagatose 1,6-bisphosphate. UTP + D-Tagatose 6-phosphate <=> UDP + D-Tagatose 1,6-bisphosphate (R03238, EC 2.7.1.11). Catalysed by 6-phosphofructokinase 1: 130198658, pfkma, pfkla, pfkpa, pfkmb.
  D-Tagatose 6-phosphate <=> D-Tagatose 1,6-bisphosphate. ITP + D-Tagatose 6-phosphate <=> IDP + D-Tagatose 1,6-bisphosphate (R03239, EC 2.7.1.11). Catalysed by 6-phosphofructokinase 1: 130198658, pfkma, pfkla, pfkpa, pfkmb.
  D-Galactose <=> Galactitol. D-Galactose + NADPH + H+ <=> Galactitol + NADP+ (R01095, EC 1.1.1.21). Catalysed by aldehyde reductase: akr1b1.2.
  UDP-alpha-D-galactose => Lactose. UDP-alpha-D-galactose + D-Glucose <=> UDP + Lactose (R00503, EC 2.4.1.22). Catalysed by beta-1,4-galactosyltransferase 1: 130206202.
  Lactose => alpha-D-Glucose + D-Galactose. Lactose + H2O <=> alpha-D-Glucose + D-Galactose (R01678, EC 3.2.1.108, 3.2.1.23). Catalysed by lactase-phlorizin hydrolase: 130202436; beta-galactosidase: glb1 (130189664).
  alpha-D-Glucose <=> alpha-D-Glucose 6-phosphate. ATP + alpha-D-Glucose <=> ADP + alpha-D-Glucose 6-phosphate (R01786, EC 2.7.1.1, 2.7.1.2). Catalysed by hexokinase: 130190756, 130191876, 130193203, 130193204, hk2 (130196302); glucokinase: gck (130197289).
  alpha-D-Glucose 6-phosphate <=> alpha-D-Glucose. alpha-D-Glucose 6-phosphate + H2O <=> alpha-D-Glucose + Orthophosphate (R01788, EC 3.1.3.9). Catalysed by glucose-6-phosphatase: g6pc1a.2 (130203545), g6pc1a.1 (130203546), g6pc3 (130203557).
  alpha-D-Galactosyl-(1->3)-1D-myo-inositol <=> D-Galactose + myo-Inositol. alpha-D-Galactosyl-(1->3)-1D-myo-inositol + H2O <=> myo-Inositol + D-Galactose (R01194, EC 3.2.1.22). Catalysed by alpha-galactosidase: gla (130209380).
  Raffinose => Sucrose. Raffinose + H2O <=> D-Galactose + Sucrose (R01103, EC 3.2.1.22). Catalysed by alpha-galactosidase: gla.
  Sucrose => D-Glucose + D-Fructose. Sucrose + H2O <=> D-Fructose + D-Glucose (R00801, EC 3.2.1.20). Catalysed by maltase-glucoamylase: si (130211277); lysosomal alpha-glucosidase: gaa (130189095).
  Melibiose => D-Galactose + D-Glucose. Melibiose + H2O <=> D-Galactose + D-Glucose (R01101, EC 3.2.1.22). Catalysed by alpha-galactosidase: gla.
  Stachyose => D-Galactose + Raffinose. Stachyose + H2O <=> Raffinose + D-Galactose (R03634, EC 3.2.1.22). Catalysed by alpha-galactosidase: gla.
  D-Gal alpha 1->6D-Gal alpha 1->6D-Glucose => Melibiose + D-Galactose. D-Gal alpha 1->6D-Gal alpha 1->6D-Glucose + H2O <=> D-Galactose + Melibiose (R05549, EC 3.2.1.22). Catalysed by alpha-galactosidase: gla.
  D-Glucose 1-phosphate <=> UDP-glucose. UTP + D-Glucose 1-phosphate <=> Diphosphate + UDP-glucose (R00289, EC 2.7.7.9). Catalysed by UTP--glucose-1-phosphate uridylyltransferase: 130189544.
  D-Glucose 1-phosphate <=> alpha-D-Glucose 6-phosphate (R00959, EC 5.4.2.2). Catalysed by phosphoglucomutase: pgm1 (130194264), 130197793; phosphoglucomutase / phosphopentomutase: pgm2 (130190783).
  3-beta-D-Galactosyl-sn-glycerol <=> Glycerol + D-Galactose. 3-beta-D-Galactosyl-sn-glycerol + H2O <=> D-Galactose + Glycerol (R01104, EC 3.2.1.22). Catalysed by alpha-galactosidase: gla.
  Epimelibiose <=> D-Mannose + D-Galactose. Epimelibiose + H2O <=> D-Mannose + D-Galactose (R01329, EC 3.2.1.22). Catalysed by alpha-galactosidase: gla.
  Melibiitol <=> D-Sorbitol + D-Galactose. Melibiitol + H2O <=> D-Sorbitol + D-Galactose (R02926, EC 3.2.1.22). Catalysed by alpha-galactosidase: gla.

## Modules complete in this genome
  Galactose degradation, Leloir pathway, galactose => alpha-D-glucose-1P (M00632)
  UDP-Gal biosynthesis, Gal => UDP-Gal (M00554)
